One subsystem of AGORA2 Reyranella massiliensis 521, a genome-scale metabolic model of Reyranella massiliensis 521, version 2.01: 19 reactions and 22 genes.

1. Methyltransferase, EC 2.1.1.-
   5 Methyltetrahydropteroyltri L glutamate + S-Adenosyl-L-homocysteine + H+ ⇌ S-Adenosyl-L-methionine + Tetrahydropteroyltri L glutamate  (cytosol)
   Genes: BN60_RS11480 or BN60_RS24140

2. Adenosylhomocysteinase, EC 3.3.1.1
   S-Adenosyl-L-homocysteine + H2O ⇌ Adenosine + L-homocysteine  (cytosol)
   Genes: BN60_RS27860

3. O-Acetyl-L-homoserine acetate-lyase, EC 2.5.1.49
   O-Acetyl-L-homoserine + Reduced thioredoxin + thiosulfate(2-) ⇌ Acetate + H+ + L-homocysteine + Sulfite + Oxidized thioredoxin  (cytosol)
   Genes: BN60_RS27495 or BN60_RS06150 or BN60_RS23340 or BN60_RS09080

4. cysteine synthase (Thiosulfate), EC 2.5.1.47
   O-Acetyl-L-serine + Reduced thioredoxin + thiosulfate(2-) ⇌ Acetate + L-cysteine + H+ + Sulfite + Oxidized thioredoxin  (cytosol)
   Genes: BN60_RS27710 or BN60_RS10145

5. Cysteine Desulfhydrase, EC 4.4.1.1
   L-cysteine + H2O → Hydrogen sulfide + Ammonium + Pyruvate  (cytosol)
   Genes: BN60_RS21980 or BN60_RS10120

6. O-acetylhomoserine (thiol)-lyase, EC 2.5.1.49
   O-Acetyl-L-homoserine + Hydrogen sulfide → Acetate + H+ + L-homocysteine  (cytosol)
   Genes: BN60_RS23340 or BN60_RS09080 or BN60_RS06150 or BN60_RS27495

7. 5-MethyltetrahydrofolateL-homocysteine S-methyltransferase, EC 2.1.1.13
   5-Methyltetrahydrofolate + L-homocysteine ⇌ H+ + L-methionine + 5,6,7,8-Tetrahydrofolate  (cytosol)
   Genes: BN60_RS18070 or BN60_RS18075

8. Methionine Adenosyltransferase, EC 2.5.1.6
   ATP + H2O + L-methionine → S-Adenosyl-L-methionine + phosphate + Diphosphate  (cytosol)
   Genes: BN60_RS22615 or BN60_RS21800

9. L-methionine-S-oxide reductase, reversible, EC 1.8.4.13, 1.8.4.14
   L-Methionine Sulfoxide + Reduced thioredoxin ⇌ H2O + L-methionine + Oxidized thioredoxin  (cytosol)
   Genes: BN60_RS23830

10. 5 methyltetrahydropteroyltriglutamate homocysteine S methyltransferase, EC 2.1.1.14
   5 Methyltetrahydropteroyltri L glutamate + L-homocysteine → L-methionine + Tetrahydropteroyltri L glutamate  (cytosol)
   Genes: BN60_RS11480 or BN60_RS24140

11. cysteine synthase, EC 2.5.1.47
   O-Acetyl-L-serine + Hydrogen sulfide → Acetate + L-cysteine + H+  (cytosol)
   Genes: (BN60_RS10145 or BN60_RS27710) or BN60_RS05325

12. O-Acetyl-L-homoserine succinate-lyase (adding cysteine), EC 2.5.1.48
   O-Acetyl-L-homoserine + L-cysteine → Acetate + L-cystathionine + H+  (cytosol)
   Genes: BN60_RS07655

13. Cystathionine G-Lyase, EC 4.4.1.1
   L-cystathionine + H2O → 2-Oxobutanoate + L-cysteine + Ammonium  (cytosol)
   Genes: BN60_RS21980

14. O-succinylhomoserine lyase reversible, EC 4.2.99.9
   L-cysteine + O-Succinyl-L-homoserine ⇌ L-cystathionine + H+ + Succinate  (cytosol)
   Genes: BN60_RS07655

15. cystathionine b-lyase, EC 4.4.1.8
   L-cystathionine + H2O → L-homocysteine + Ammonium + Pyruvate  (cytosol)
   Genes: BN60_RS10120

16. O-succinylhomoserine lyase (H2S), irreversible, EC 4.2.99.9
   Hydrogen sulfide + O-Succinyl-L-homoserine → H+ + L-homocysteine + Succinate  (cytosol)
   Genes: BN60_RS27495 or BN60_RS09080 or BN60_RS23340 or BN60_RS06150

17. homoserine O-trans-acetylase, EC 2.3.1.31
   Acetyl-CoA + L-homoserine ⇌ O-Acetyl-L-homoserine + CoA  (cytosol)
   Genes: BN60_RS18430 or BN60_RS21950 or BN60_RS24715

18. Serine acetyltransferase (EC 2.3.1.30)
   Acetyl-CoA + L-serine → O-Acetyl-L-serine + CoA  (cytosol)
   Genes: BN60_RS18045

19. O-succinylhomoserine lyase (elimination)
   H2O + O-Succinyl-L-homoserine → 2-Oxobutanoate + H+ + Ammonium + Succinate  (cytosol)
   Genes: BN60_RS07655

Genes: BN60_RS11480, BN60_RS24140, BN60_RS27860, BN60_RS23340, BN60_RS09080, BN60_RS06150, BN60_RS27495, BN60_RS21980, BN60_RS10120, BN60_RS10145, BN60_RS27710, BN60_RS05325, BN60_RS18430, BN60_RS21950, BN60_RS24715, BN60_RS22615, BN60_RS21800, BN60_RS07655, BN60_RS23830, BN60_RS18070, BN60_RS18075, BN60_RS18045

Subsystem: Methionine and cysteine metabolism